A KEGG organism pathway
Organism: Carex rostrata (bottle sedge) (Eukaryotes > Plants > Monocots > Sedge family)
Genes are placed on KEGG's reference pathway by orthology. The organism may not use every step.
Only part of this genome's gene assignments is listed here.

Reactions
L-Asparagine => L-Asparaginyl-tRNA(Asn). ATP + L-Asparagine + tRNA(Asn) <=> AMP + Diphosphate + L-Asparaginyl-tRNA(Asn) (R03648, EC 6.1.1.22). Catalysed by asparaginyl-tRNA synthetase: 144571261, NS1 (144576100).
L-Asparaginyl-tRNA(Asn) => L-Aspartyl-tRNA(Asn). L-Asparaginyl-tRNA(Asn) + L-Glutamate + Orthophosphate + ADP <=> L-Aspartyl-tRNA(Asn) + L-Glutamine + ATP + H2O (R04212, EC 6.3.5.6). Catalysed by aspartyl-tRNA(Asn)/glutamyl-tRNA(Gln) amidotransferase subunit B: GATB (144576145).
L-Glutamine => Glutaminyl-tRNA. ATP + L-Glutamine + tRNA(Gln) <=> AMP + Diphosphate + Glutaminyl-tRNA (R03652, EC 6.1.1.18). Catalysed by glutaminyl-tRNA synthetase: 144559567, OVA9 (144572012).
Glutaminyl-tRNA => L-Glutamyl-tRNA(Gln). Glutaminyl-tRNA + L-Glutamate + Orthophosphate + ADP <=> L-Glutamyl-tRNA(Gln) + L-Glutamine + ATP + H2O (R03905, EC 6.3.5.7). Catalysed by aspartyl-tRNA(Asn)/glutamyl-tRNA(Gln) amidotransferase subunit B: GATB.

Other genes on the map
TRNAR-ACG (144549745): tRNA-Arg [K14219]
TRNAQ-UUG (144549703): tRNA Gln [K14223]
TRNAQ-CUG (144550916): tRNA Gln [K14223]
TRNAQ-CUG (144561366): tRNA Gln [K14223]
TRNAQ-UUG (144564888): tRNA Gln [K14223]
TRNAQ-UUG (144565887): tRNA Gln [K14223]
TRNAQ-UUG (144566807): tRNA Gln [K14223]
TRNAQ-CUG (144566962): tRNA Gln [K14223]
TRNAQ-CUG (144566963): tRNA Gln [K14223]
TRNAQ-UUG (144566966): tRNA Gln [K14223]
TRNAQ-CUG (144569061): tRNA Gln [K14223]
TRNAQ-CUG (144571251): tRNA Gln [K14223]
TRNAQ-UUG (144576027): tRNA Gln [K14223]
TRNAH-GUG (144553675): tRNA His [K14226]
TRNAH-GUG (144553678): tRNA His [K14226]
TRNAH-GUG (144553679): tRNA His [K14226]
TRNAH-GUG (144556366): tRNA His [K14226]
TRNAH-GUG (144565890): tRNA His [K14226]
TRNAH-GUG (144566825): tRNA His [K14226]
TRNAH-GUG (144573704): tRNA His [K14226]
TRNAH-GUG (144575250): tRNA His [K14226]
TRNAW-CCA (144549707): tRNA Trp [K14235]
TRNAW-CCA (144549755): tRNA Trp [K14235]
TRNAW-CCA (144550910): tRNA Trp [K14235]
TRNAW-CCA (144552372): tRNA Trp [K14235]
TRNAW-CCA (144553677): tRNA Trp [K14235]
TRNAW-CCA (144555023): tRNA Trp [K14235]
TRNAW-CCA (144556351): tRNA Trp [K14235]
TRNAW-CCA (144560051): tRNA Trp [K14235]
TRNAW-CCA (144566953): tRNA Trp [K14235]
TRNAW-CCA (144566956): tRNA Trp [K14235]
TRNAW-CCA (144574461): tRNA Trp [K14235]

This pathway is Aminoacyl-tRNA biosynthesis - Carex rostrata (bottle sedge).
KEGG pathway crot00970
Class: Genetic Information Processing > Translation
